Cell wall organisation > hemicellulose > heteromannan > biosynthesis
Cenchrus purpureus, MapMan bin assignment (PLAZA 5.0)

Identifier: 21.2.3.1
Parent bin: Cell wall organisation > hemicellulose > heteromannan
Child terms with annotated genes: Cell wall organisation > hemicellulose > heteromannan > biosynthesis > mannan synthase activities (35); Cell wall organisation > hemicellulose > heteromannan > biosynthesis > mannan biosynthesis accessory protein (2); Cell wall organisation > hemicellulose > heteromannan > biosynthesis > galactoglucomannan galactosyltransferase (MUCI10) (6)

Cell wall organisation > hemicellulose > heteromannan > biosynthesis > mannan synthase activities (35):
GWHGAORA025255, GWHGAORA060717, GWHGAORA015703, GWHGAORA036299, GWHGAORA002417, GWHGAORA035919, GWHGAORA054644, GWHGAORA052657, GWHGAORA026368, GWHGAORA029410, GWHGAORA013755, GWHGAORA056145, GWHGAORA027710, GWHGAORA058681, GWHGAORA006215, GWHGAORA015628, GWHGAORA064265, GWHGAORA047565, GWHGAORA035123, GWHGAORA036459, GWHGAORA052496, GWHGAORA056505, GWHGAORA057073, GWHGAORA017946, GWHGAORA028519,
GWHGAORA002099, GWHGAORA053921, GWHGAORA049661, GWHGAORA017670, GWHGAORA057065, GWHGAORA054630, GWHGAORA029397, GWHGAORA013026, GWHGAORA008705, GWHGAORA016722

Cell wall organisation > hemicellulose > heteromannan > biosynthesis > mannan biosynthesis accessory protein (2):
- GWHGAORA007682
- GWHGAORA048150

Cell wall organisation > hemicellulose > heteromannan > biosynthesis > galactoglucomannan galactosyltransferase (MUCI10) (6):
GWHGAORA001692 GWHGAORA001696 GWHGAORA001697 GWHGAORA001698 GWHGAORA025087 GWHGAORA060527
